A KEGG organism pathway
Organism: Agromyces protaetiae (Prokaryotes > Bacteria > Actinomycetota > Agromyces)
Projected from a reference pathway through KEGG orthologs, so not all of it need apply to this organism.
Only part of this genome's gene assignments is listed here.

Reactions:
* UDP-glucose => UDP-glucuronate. UDP-glucose + H2O + 2 NAD+ <=> UDP-glucuronate + 2 NADH + 2 H+ (R00286, EC 1.1.1.22). Catalysed by UDPglucose 6-dehydrogenase: ET445_16540.
* L-Gulonate <=> L-Gulono-1,4-lactone. L-Gulono-1,4-lactone + H2O <=> L-Gulonate (R02933, EC 3.1.1.17). Catalysed by gluconolactonase: ET445_08915.
* Ascorbate => L-Ascorbate 6-phosphate. Protein N(pi)-phospho-L-histidine + Ascorbate <=> Protein histidine + L-Ascorbate 6-phosphate (R07671, EC 2.7.1.194). Catalysed by ascorbate PTS system EIIB component: ET445_16020.
* L-Galactose => L-Galactono-1,4-lactone. L-Galactose + NAD+ <=> L-Galactono-1,4-lactone + NADH + H+ (R07675, EC 1.1.1.122). Catalysed by D-threo-aldose 1-dehydrogenase: ET445_14665.
* D-Glucuronolactone <=> D-Glucarate. D-Glucuronolactone + NAD+ + 2 H2O <=> D-Glucarate + NADH + H+ (R02957, EC 1.2.1.3). Catalysed by aldehyde dehydrogenase (NAD+): ET445_14775.
* 2,5-Dioxopentanoate <=> 2-Oxoglutarate. 2,5-Dioxopentanoate + NADP+ + H2O <=> 2-Oxoglutarate + NADPH + H+ (R00264, EC 1.2.1.3). Catalysed by aldehyde dehydrogenase (NAD+): ET445_14775.

Name of this pathway: Ascorbate and aldarate metabolism - Agromyces protaetiae
KEGG pathway agf00053
Class: Metabolism > Carbohydrate metabolism
